Organism: Populus trichocarpa
Source: MapMan bin assignment (PLAZA 5.0)

Genes assigned to this bin (2):
- LOC18106297 (uncharacterized LOC18106297)
- LOC18100001 (uncharacterized LOC18100001)

MapMan bin: RNA processing > RNA 5'-end capping > mRNA capping enzyme
Identifier: 16.1.1
Parent bin: RNA processing > RNA 5'-end capping
